MapMan bin: Protein homeostasis > ubiquitin-proteasome system > ubiquitin-fold protein conjugation > ubiquitin conjugation (ubiquitylation) > ubiquitin-ligase E3 activities > HECT-type E3 ligase activities > monomeric E3 ubiquitin ligase (HECT)
Species: Phyllostachys edulis
Database: MapMan bin assignment (PLAZA 5.0)
Identifier: 19.2.2.1.4.1.1
Parent bin: Protein homeostasis > ubiquitin-proteasome system > ubiquitin-fold protein conjugation > ubiquitin conjugation (ubiquitylation) > ubiquitin-ligase E3 activities > HECT-type E3 ligase activities

Genes assigned to this bin (22):
PH02Gene01570, PH02Gene03120, PH02Gene04390, PH02Gene04591, PH02Gene13644, PH02Gene14896, PH02Gene15702, PH02Gene17672, PH02Gene17677, PH02Gene19094, PH02Gene22513, PH02Gene22925, PH02Gene25599, PH02Gene29262, PH02Gene31349, PH02Gene38873, PH02Gene39759, PH02Gene44216, PH02Gene44759, PH02Gene48467, PH02Gene49527, PH02Gene49977
